Pathway: Valine, leucine and isoleucine degradation - Erysipelothrix rhusiopathiae Fujisawa
KEGG pathway erh00280
Organism: Erysipelothrix rhusiopathiae Fujisawa (Prokaryotes > Bacteria > other Bacillota > Erysipelothrix)
Derived from the reference map by orthology, which does not show that the pathway is active here.
Class: Metabolism > Amino acid metabolism

Reactions
  Enzyme N6-(dihydrolipoyl)lysine => Enzyme N6-(lipoyl)lysine. Enzyme N6-(dihydrolipoyl)lysine + NAD+ <=> Enzyme N6-(lipoyl)lysine + NADH + H+ (R07618, EC 1.8.1.4). Catalysed by dihydrolipoyl dehydrogenase: pdhD.1 (ERH_0441), pdhD.2 (ERH_1407).
  Acetyl-CoA <=> Acetoacetyl-CoA. 2 Acetyl-CoA <=> CoA + Acetoacetyl-CoA (R00238, EC 2.3.1.9). Catalysed by acetyl-CoA C-acetyltransferase: atoB (ERH_1639).
  Acetyl-CoA + Acetoacetyl-CoA => (S)-3-Hydroxy-3-methylglutaryl-CoA. (S)-3-Hydroxy-3-methylglutaryl-CoA + CoA <=> Acetyl-CoA + H2O + Acetoacetyl-CoA (R01978, EC 2.3.3.10). Catalysed by hydroxymethylglutaryl-CoA synthase: mvaS (ERH_1640).
  (S)-Methylmalonate semialdehyde => Methylmalonate. (S)-Methylmalonate semialdehyde + NAD+ + H2O <=> Methylmalonate + NADH + H+ (R03869, EC 1.2.1.3). Catalysed by aldehyde dehydrogenase (NAD+): aldH (ERH_1664).
